Asparagine Biosynthesis (SMP0395290, PW405689)

Organism: [Bacteroides] pectinophilus ATCC 43243
Category: Metabolite Pathway / Metabolic
Propagated by homology from SMP0000833

Reactions among these elements
1. L-Asparagine + Water => L-Aspartic acid + Ammonium; catalyst: asparaginase

Proteins
Transporter; Malonyl CoA-acyl carrier protein transacylase

Genes in the diagram
BACPEC_02363, BACPEC_02634, BACPEC_00792, BACPEC_03212, BACPEC_03079

Compounds and other labels in the diagram
Adenosine monophosphate; Adenosine triphosphate; Ammonium; Hydrogen Ion; L-Asparagine; L-Aspartic acid; L-Glutamic acid; L-Glutamine; Oxalacetic acid; Oxoglutaric acid; Protein; Pyrophosphate; Water

Description
Asparagine is an amino acid used in protein synthesis, specifically the biosynthesis of glycoproteins. In E.coli, L-asparagine can be synthesized from L-aspartic acid by either utilizing asparagine synthetase B with L-glutamine or ammonia. Both reactions are driven by ATP however the reaction with ammonia utilizes both asparagine synthetase B and aspartate-ammonia ligase.